Organism: Terrihabitans soli IZ6, genome GCF_014191545.1 (Alphaproteobacteria); 6 of 9 orthologous groups of one pathway present.

- NadB, Aspartate oxidase (COG0029; EC 1.4.3.16): IZ6_RS08160 (WP_225873869.1, 516 aa)
  L-aspartate + O2 = iminosuccinate + H2O2
- NadA, Quinolinate synthase (COG0379; EC 2.5.1.72): IZ6_RS08165 (WP_222874582.1, 362 aa)
  iminosuccinate + dihydroxyacetone phosphate = quinolinate + phosphate + 2 H2O + H(+)
- NadC, Nicotinate-nucleotide pyrophosphorylase (COG0157; EC 2.4.2.19): IZ6_RS08155 (WP_222874580.1, 283 aa)
  nicotinate beta-D-ribonucleotide + CO2 + diphosphate = quinolinate + 5-phospho-alpha-D-ribose 1-diphosphate + 2 H(+)
- NadD, Nicotinate mononucleotide adenylyltransferase (COG1057; EC 2.7.7.18): IZ6_RS00755 (WP_222877496.1, 189 aa)
  nicotinate beta-D-ribonucleotide + ATP + H(+) = deamido-NAD(+) + diphosphate
- NadE, NAD+ synthase (COG0171; EC 6.3.1.5): IZ6_RS05655 (WP_222877024.1, 556 aa)
  deamido-NAD(+) + NH4(+) + ATP = AMP + diphosphate + NAD(+) + H(+)
- PncC, Nicotinamide mononucleotide deamidase (COG1546; EC 3.5.1.42): IZ6_RS08845 (WP_222874706.1, 175 aa)
  beta-nicotinamide D-ribonucleotide + H2O = nicotinate beta-D-ribonucleotide + NH4(+)
Not found in this genome: PncB (COG1488), NadR (COG1056), NadR3 (COG3172)

Pathway or system: NAD biosynthesis.
